Pathway: Aminoacyl-tRNA biosynthesis - Acinetobacter soli
KEGG pathway asol00970
Organism: Acinetobacter soli (Prokaryotes > Bacteria > other Gammaproteobacteria > Acinetobacter)
The steps and any description are KEGG's general ones. This genome's genes are matched to them by orthology.
Class: Genetic Information Processing > Translation

[Reactions]
  L-Tyrosine => L-Tyrosyl-tRNA(Tyr). ATP + L-Tyrosine + tRNA(Tyr) <=> AMP + Diphosphate + L-Tyrosyl-tRNA(Tyr) (R02918, EC 6.1.1.1). Catalysed by tyrosyl-tRNA synthetase: BEN76_13100.
  L-Alanine => L-Alanyl-tRNA. ATP + L-Alanine + tRNA(Ala) <=> AMP + Diphosphate + L-Alanyl-tRNA (R03038, EC 6.1.1.7). Catalysed by alanyl-tRNA synthetase: BEN76_07515.
  L-Arginine => L-Arginyl-tRNA(Arg). ATP + L-Arginine + tRNA(Arg) <=> AMP + Diphosphate + L-Arginyl-tRNA(Arg) (R03646, EC 6.1.1.19). Catalysed by arginyl-tRNA synthetase: BEN76_13870.
  L-Asparaginyl-tRNA(Asn) => L-Aspartyl-tRNA(Asn). L-Asparaginyl-tRNA(Asn) + L-Glutamate + Orthophosphate + ADP <=> L-Aspartyl-tRNA(Asn) + L-Glutamine + ATP + H2O (R04212, EC 6.3.5.6). Catalysed by aspartyl-tRNA(Asn)/glutamyl-tRNA(Gln) amidotransferase subunit A: BEN76_09450; aspartyl-tRNA(Asn)/glutamyl-tRNA(Gln) amidotransferase subunit B: gatB (BEN76_09455); aspartyl-tRNA(Asn)/glutamyl-tRNA(Gln) amidotransferase subunit C: BEN76_09445.
  L-Cysteine => L-Cysteinyl-tRNA(Cys). ATP + L-Cysteine + tRNA(Cys) <=> AMP + Diphosphate + L-Cysteinyl-tRNA(Cys) (R03650, EC 6.1.1.16). Catalysed by cysteinyl-tRNA synthetase: BEN76_04200.
  L-Glutamine => Glutaminyl-tRNA. ATP + L-Glutamine + tRNA(Gln) <=> AMP + Diphosphate + Glutaminyl-tRNA (R03652, EC 6.1.1.18). Catalysed by glutaminyl-tRNA synthetase: BEN76_05660.
  Glutaminyl-tRNA => L-Glutamyl-tRNA(Gln). Glutaminyl-tRNA + L-Glutamate + Orthophosphate + ADP <=> L-Glutamyl-tRNA(Gln) + L-Glutamine + ATP + H2O (R03905, EC 6.3.5.7). Catalysed by aspartyl-tRNA(Asn)/glutamyl-tRNA(Gln) amidotransferase subunit A: BEN76_09450; aspartyl-tRNA(Asn)/glutamyl-tRNA(Gln) amidotransferase subunit B: gatB; aspartyl-tRNA(Asn)/glutamyl-tRNA(Gln) amidotransferase subunit C: BEN76_09445.
  Glycine => Glycyl-tRNA(Gly). ATP + Glycine + tRNA(Gly) <=> AMP + Diphosphate + Glycyl-tRNA(Gly) (R03654, EC 6.1.1.14). Catalysed by glycyl-tRNA synthetase alpha chain: BEN76_11380; glycyl-tRNA synthetase beta chain: BEN76_11385.
  L-Histidine => L-Histidyl-tRNA(His). ATP + L-Histidine + tRNA(His) <=> AMP + Diphosphate + L-Histidyl-tRNA(His) (R03655, EC 6.1.1.21). Catalysed by histidyl-tRNA synthetase: BEN76_15735.
  L-Isoleucine => L-Isoleucyl-tRNA(Ile). ATP + L-Isoleucine + tRNA(Ile) <=> AMP + Diphosphate + L-Isoleucyl-tRNA(Ile) (R03656, EC 6.1.1.5). Catalysed by isoleucyl-tRNA synthetase: BEN76_13365.
  L-Leucine => L-Leucyl-tRNA. ATP + L-Leucine + tRNA(Leu) <=> AMP + Diphosphate + L-Leucyl-tRNA (R03657, EC 6.1.1.4). Catalysed by leucyl-tRNA synthetase: BEN76_10635.
  L-Lysine => L-Lysyl-tRNA. ATP + L-Lysine + tRNA(Lys) <=> AMP + Diphosphate + L-Lysyl-tRNA (R03658, EC 6.1.1.6). Catalysed by lysyl-tRNA synthetase, class II: BEN76_08365.
  L-Methionine => L-Methionyl-tRNA. ATP + L-Methionine + tRNA(Met) <=> AMP + Diphosphate + L-Methionyl-tRNA (R03659, EC 6.1.1.10). Catalysed by methionyl-tRNA synthetase: metG (BEN76_09725).
  L-Methionyl-tRNA + 10-Formyltetrahydrofolate <=> Tetrahydrofolate + N-Formylmethionyl-tRNA (R03940, EC 2.1.2.9). Catalysed by methionyl-tRNA formyltransferase: BEN76_13020.
  L-Phenylalanine => L-Phenylalanyl-tRNA(Phe). ATP + L-Phenylalanine + tRNA(Phe) <=> AMP + Diphosphate + L-Phenylalanyl-tRNA(Phe) (R03660, EC 6.1.1.20). Catalysed by phenylalanyl-tRNA synthetase alpha chain: BEN76_10370; phenylalanyl-tRNA synthetase beta chain: BEN76_10365.
  L-Proline => L-Prolyl-tRNA(Pro). ATP + L-Proline + tRNA(Pro) <=> AMP + Diphosphate + L-Prolyl-tRNA(Pro) (R03661, EC 6.1.1.15). Catalysed by prolyl-tRNA synthetase: BEN76_09665.
  L-Serine => L-Seryl-tRNA(Ser). ATP + L-Serine + tRNA(Ser) <=> AMP + Diphosphate + L-Seryl-tRNA(Ser) (R03662, EC 6.1.1.11). Catalysed by seryl-tRNA synthetase: BEN76_00400.
  L-Threonine => L-Threonyl-tRNA(Thr). ATP + L-Threonine + tRNA(Thr) <=> AMP + Diphosphate + L-Threonyl-tRNA(Thr) (R03663, EC 6.1.1.3). Catalysed by threonyl-tRNA synthetase: BEN76_10425.
  L-Tryptophan => L-Tryptophanyl-tRNA(Trp). ATP + L-Tryptophan + tRNA(Trp) <=> AMP + Diphosphate + L-Tryptophanyl-tRNA(Trp) (R03664, EC 6.1.1.2). Catalysed by tryptophanyl-tRNA synthetase: BEN76_00680.
  L-Valine => L-Valyl-tRNA(Val). ATP + L-Valine + tRNA(Val) <=> AMP + Diphosphate + L-Valyl-tRNA(Val) (R03665, EC 6.1.1.9). Catalysed by valyl-tRNA synthetase: BEN76_00325.
  L-Aspartate => L-Aspartyl-tRNA(Asp). tRNA(Asp) + L-Aspartate + ATP <=> L-Aspartyl-tRNA(Asp) + Diphosphate + AMP (R05577, EC 6.1.1.12). Catalysed by aspartyl-tRNA synthetase: BEN76_15965.
  L-Glutamate => L-Glutamyl-tRNA(Glu). tRNA(Glu) + L-Glutamate + ATP <=> L-Glutamyl-tRNA(Glu) + Diphosphate + AMP (R05578, EC 6.1.1.17). Catalysed by glutamyl-tRNA synthetase: BEN76_11810.
  L-Serine => L-Seryl-tRNA(Sec). ATP + L-Serine + tRNA(Sec) <=> AMP + Diphosphate + L-Seryl-tRNA(Sec) (R08218, EC 6.1.1.11). Catalysed by seryl-tRNA synthetase: BEN76_00400.

[Other genes on the map]
  BEN76_10250: tRNA-Ala [K14218]
  BEN76_10835: tRNA-Ala [K14218]
  BEN76_04525: tRNA-Ala [K14218]
  BEN76_11815: tRNA-Ala [K14218]
  BEN76_13075: tRNA-Ala [K14218]
  BEN76_14080: tRNA-Ala [K14218]
  BEN76_13330: tRNA-Ala [K14218]
  BEN76_16215: tRNA-Ala [K14218]
  BEN76_10965: tRNA-Arg [K14219]
  BEN76_16175: tRNA-Arg [K14219]
  BEN76_10975: tRNA-Arg [K14219]
  BEN76_00235: tRNA-Arg [K14219]
  BEN76_03585: tRNA-Arg [K14219]
  BEN76_10980: tRNA-Arg [K14219]
  BEN76_07230: tRNA-Asn [K14220]
  BEN76_01650: tRNA-Asn [K14220]
  BEN76_07205: tRNA-Asn [K14220]
  BEN76_07210: tRNA-Asn [K14220]
  BEN76_09575: tRNA-Asp [K14221]
  BEN76_09585: tRNA-Asp [K14221]
  BEN76_09590: tRNA-Asp [K14221]
  BEN76_00785: tRNA-Cys [K14222]
  BEN76_00520: tRNA-Gln [K14223]
  BEN76_00525: tRNA-Gln [K14223]
  BEN76_00530: tRNA-Gln [K14223]
  BEN76_00515: tRNA-Gln [K14223]
  BEN76_08040: tRNA-Glu [K14224]
  BEN76_08065: tRNA-Glu [K14224]
  BEN76_11820: tRNA-Glu [K14224]
  BEN76_08070: tRNA-Glu [K14224]
  BEN76_08045: tRNA-Glu [K14224]
  BEN76_13780: tRNA-Gly [K14225]
  BEN76_14645: tRNA-Gly [K14225]
  BEN76_13785: tRNA-Gly [K14225]
  BEN76_04195: tRNA-Gly [K14225]
  BEN76_16180: tRNA-His [K14226]
  BEN76_13325: tRNA-Ile [K14227]
  BEN76_14075: tRNA-Ile [K14227]
  BEN76_16210: tRNA-Ile [K14227]
  BEN76_10255: tRNA-Ile [K14227]
  BEN76_10840: tRNA-Ile [K14227]
  BEN76_04520: tRNA-Ile [K14227]
  BEN76_13080: tRNA-Ile [K14227]
  BEN76_00770: tRNA-Leu [K14228]
  BEN76_15870: tRNA-Leu [K14228]
  BEN76_07250: tRNA-Leu [K14228]
  BEN76_14900: tRNA-Leu [K14228]
  BEN76_00780: tRNA-Leu [K14228]
  BEN76_07260: tRNA-Leu [K14228]
  BEN76_15235: tRNA-Lys [K14229]
  BEN76_15230: tRNA-Lys [K14229]
  BEN76_14905: tRNA-Met [K14230]
  BEN76_06115: tRNA-Met [K14230]
  BEN76_14910: tRNA-Met [K14230]
  BEN76_06205: tRNA-Ser [K14230]
  BEN76_00600: tRNA-Met [K14230]
  BEN76_00605: tRNA-Met [K14230]
  BEN76_11910: tRNA-Phe [K14231]
  BEN76_11915: tRNA-Phe [K14231]
  BEN76_16170: tRNA-Pro [K14232]
  BEN76_16185: tRNA-Pro [K14232]
  BEN76_00885: tRNA-Ser [K14233]
  BEN76_10985: tRNA-Ser [K14233]
  BEN76_08005: tRNA-Ser [K14233]
  BEN76_12005: tRNA-Ser [K14233]
  BEN76_14635: tRNA-Thr [K14234]
  BEN76_12075: tRNA-Thr [K14234]
  BEN76_14650: tRNA-Thr [K14234]
  BEN76_14660: tRNA-Trp [K14235]
  BEN76_07255: tRNA-Trp [K14235]
  BEN76_14640: tRNA-Tyr [K14236]
  BEN76_09595: tRNA-Val [K14237]
  BEN76_09580: tRNA-Val [K14237]
  BEN76_09570: tRNA-Val [K14237]
  BEN76_03830: tRNA-Val [K14237]
